Organism: Dietzia timorensis ID05-A0528, genome GCF_001659785.1 (Actinomycetota); 10 of 18 orthologous groups of one pathway present.

- GlpA, Glycerol-3-phosphate dehydrogenase (COG0578; EC 1.1.5.3): BJL86_RS02905 (WP_067476362.1, 530 aa), BJL86_RS04965 (WP_067477896.1, 583 aa)
  a quinone + sn-glycerol 3-phosphate = dihydroxyacetone phosphate + a quinol
- GpsA, Glycerol-3-phosphate dehydrogenase (COG0240; EC 1.1.1.94): BJL86_RS09570 (WP_067477059.1, 332 aa)
  (1) sn-glycerol 3-phosphate + NAD(+) = dihydroxyacetone phosphate + NADH + H(+). (2) sn-glycerol 3-phosphate + NADP(+) = dihydroxyacetone phosphate + NADPH + H(+)
- DAK1, Dihydroxyacetone kinase (COG2376; EC 2.7.1.29;EC 2.7.1.121): BJL86_RS00555 (WP_067473651.1, 577 aa)
  dihydroxyacetone + ATP = dihydroxyacetone phosphate + ADP + H(+); dihydroxyacetone + phosphoenolpyruvate = dihydroxyacetone phosphate + pyruvate
- PksG, 3-hydroxy-3-methylglutaryl CoA synthase (COG3425; EC 2.3.3.10): BJL86_RS01315 (WP_067476136.1, 384 aa)
  acetoacetyl-CoA + acetyl-CoA + H2O = (3S)-3-hydroxy-3-methylglutaryl-CoA + CoA + H(+)
- HMG1, Hydroxymethylglutaryl-CoA reductase (COG1257; EC 1.1.1.34): BJL86_RS01310 (WP_067476138.1, 351 aa)
  (R)-mevalonate + 2 NADP(+) + CoA = (3S)-3-hydroxy-3-methylglutaryl-CoA + 2 NADPH + 2 H(+)
- ERG12, Mevalonate kinase (COG1577; EC 2.7.1.36): BJL86_RS01290 (WP_083657604.1, 333 aa), BJL86_RS01300 (WP_075844767.1, 368 aa)
  (R)-mevalonate + ATP = (R)-5-phosphomevalonate + ADP + H(+)
- MVD1, Mevalonate pyrophosphate decarboxylase (COG3407; EC 4.1.1.33): BJL86_RS01295 (WP_075844766.1, 335 aa)
  (R)-5-diphosphomevalonate + ATP = isopentenyl diphosphate + ADP + CO2 + phosphate
- LldD, Isopentenyl-diphosphate delta-isomerase (COG1304; EC 5.3.3.2): BJL86_RS01305 (WP_075844768.1, 379 aa), BJL86_RS04560 (WP_067475694.1, 431 aa), BJL86_RS11640 (WP_067472749.1, 407 aa)
  isopentenyl diphosphate = dimethylallyl diphosphate
- IspA, Geranylgeranyl pyrophosphate synthase (COG0142; EC 2.5.1.10): BJL86_RS06780 (WP_067473180.1, 372 aa), BJL86_RS12620 (WP_067477775.1, 367 aa)
  isopentenyl diphosphate + (2E)-geranyl diphosphate = (2E,6E)-farnesyl diphosphate + diphosphate
- IspE, 4-diphosphocytidyl-2-C-methyl-D-erythritol 2-phosphate synthase (COG1947; EC 2.7.1.148): BJL86_RS11080 (WP_067473867.1, 327 aa)
  4-CDP-2-C-methyl-D-erythritol + ATP = 4-CDP-2-C-methyl-D-erythritol 2-phosphate + ADP + H(+)
Not found in this genome: GldA (COG0371), ERG8 (COG3890), Idi (COG1443), Dxr (COG0743), IspD (COG1211), IspF (COG0245), IspG (COG0821), IspH (COG0761)

Pathway or system: Isoprenoid biosynthesis.
